# Aradu.862GA targets

Organism: Arachis duranensis
Source: PlantRegMap
Method: promoter motif matches that lie in conserved elements or pass the FunTFBS conservation filter

Targets with a functional binding site (FunTFBS) (43):
Aradu.1J8DV, Aradu.1RW4Q, Aradu.23LCR, Aradu.2U32P, Aradu.31B4W, Aradu.57UGD, Aradu.58ZND, Aradu.5DV04, Aradu.68JAU, Aradu.78P56, Aradu.79I5D, Aradu.97A5I, Aradu.9P11W, Aradu.AQ8KD, Aradu.AZ3NN, Aradu.BB6TM, Aradu.BG9P4, Aradu.D1UJN, Aradu.D2LGJ, Aradu.ER4SD, Aradu.F5K8Q, Aradu.F9DJ1, Aradu.G1VUC, Aradu.G83RZ, Aradu.G94RL,
Aradu.GMN2P, Aradu.JB7EA, Aradu.M29FV, Aradu.ML7MC, Aradu.MQX8U, Aradu.MZ2PS, Aradu.Q0YIY, Aradu.QKF1E, Aradu.R1TK1, Aradu.R9DMI, Aradu.RLC0G, Aradu.S11Y1, Aradu.S7QCH, Aradu.SQ8X7, Aradu.V9CTD, Aradu.VUQ4V, Aradu.W7TVZ, Aradu.ZY590

Targets with a motif in a conserved element (256):
Aradu.UY71M, Aradu.8LS6S, Aradu.Y3B68, Aradu.IC7S4, Aradu.7975H, Aradu.K8217, Aradu.TI16A, Aradu.T63XH, Aradu.G353R, Aradu.F40D1, Aradu.UE7BN, Aradu.WC9V5, Aradu.7FN1T, Aradu.5GG8Q, Aradu.N0VBS, Aradu.W9C3M, Aradu.1EH3D, Aradu.F4UZI, Aradu.19ZIS, Aradu.NN536, Aradu.TRH94, Aradu.AIW9R, Aradu.TMI5W, Aradu.69JL5, Aradu.3K5AX,
Aradu.TFK2R, Aradu.ZLT39, Aradu.A2CMF, Aradu.PEH3C, Aradu.IG401, Aradu.KZ80F, Aradu.DE61N, Aradu.56J5B, Aradu.AB7NH, Aradu.7K065, Aradu.QIF4L, Aradu.7MF1E, Aradu.88AFG, Aradu.ZPB6A, Aradu.MN8D0, Aradu.2194I, Aradu.QG5S1, Aradu.28UGC, Aradu.76V5M, Aradu.CZ7XQ, Aradu.GVS2S, Aradu.9G0ZC, Aradu.C0ZT2, Aradu.NSL0R, Aradu.G3WB9,
Aradu.L1FHQ, Aradu.WJ6WY, Aradu.JT6Z2, Aradu.BY33U, Aradu.PNC9X, Aradu.71YA1, Aradu.767KT, Aradu.FZ269, Aradu.VB3DF, Aradu.PS7HL, Aradu.ER89R, Aradu.69W3K, Aradu.WZQ8L, Aradu.69Y6K, Aradu.R8LP2, Aradu.RK7RG, Aradu.BG1SG, Aradu.X53KQ, Aradu.M601R, Aradu.XB78N, Aradu.Q0RR1, Aradu.SDN84, Aradu.Z5G5W, Aradu.YR7RF, Aradu.6YH3X,
Aradu.R61PZ, Aradu.SEI0N, Aradu.XH7AQ, Aradu.HC4I0, Aradu.N8S7B, Aradu.48LC5, Aradu.75PY6, Aradu.ME6XP, Aradu.FPH08, Aradu.VG3CJ, Aradu.V02P7, Aradu.ZM9CR, Aradu.J36YI, Aradu.FTW0W, Aradu.8H2B0, Aradu.BD3QD, Aradu.LF0Z4, Aradu.31UFB, Aradu.7Z3JM, Aradu.02NZN, Aradu.FTI95, Aradu.0Q8PA, Aradu.36SI6, Aradu.WSM08, Aradu.U3X2M,
Aradu.WD8GP, Aradu.2N3K8, Aradu.JV8RS, Aradu.86HMY, Aradu.VR6P3, Aradu.59PWI, Aradu.NQC4B, Aradu.Q2T2Z, Aradu.97ZLB, Aradu.CFL51, Aradu.M7IKT, Aradu.WN7KB, Aradu.DK53P, Aradu.RCK6Q, Aradu.H49AM, Aradu.4A7CI, Aradu.EC2U8, Aradu.A6BTS, Aradu.84F1A, Aradu.0Z8SM, Aradu.G5RN0, Aradu.2J678, Aradu.RT9KH, Aradu.M6HB0, Aradu.4PZ9D,
Aradu.84KC0, Aradu.20AVJ, Aradu.K0LJD, Aradu.G9UB3, Aradu.B3PEJ, Aradu.G09L8, Aradu.H7XW9, Aradu.CL7XX, Aradu.D2VQ4, Aradu.PCF48, Aradu.JS0R2, Aradu.CQY86, Aradu.07LFN, Aradu.44JDK, Aradu.NNP8F, Aradu.RR770, Aradu.MLN9B, Aradu.BGP6I, Aradu.DK68U, Aradu.IZ4C6, Aradu.VPD9Z, Aradu.A40JI, Aradu.H8T23, Aradu.EPY09, Aradu.FZ8T9,
Aradu.AAX9L, Aradu.RJE3P, Aradu.G7NA8, Aradu.YCJ90, Aradu.B5TUV, Aradu.GFT6J, Aradu.L8V4X, Aradu.8Y22U, Aradu.WDU9W, Aradu.I9RLC, Aradu.V4TIR, Aradu.KAZ0G, Aradu.IWX0Z, Aradu.1J44L, Aradu.3ZV3U, Aradu.UHQ7N, Aradu.R2LIA, Aradu.JN5T7, Aradu.EWP9T, Aradu.GN0L8, Aradu.J7LHV, Aradu.LG1WZ, Aradu.4A8AD, Aradu.A613Z, Aradu.R1JFH,
Aradu.J32MK, Aradu.M3BZV, Aradu.6AZ0N, Aradu.L476A, Aradu.ZDV93, Aradu.U0NY5, Aradu.VAJ87, Aradu.W0IT8, Aradu.2E0TL, Aradu.X9KQ5, Aradu.GKF95, Aradu.9GU6J, Aradu.B1VPF, Aradu.RTW4C, Aradu.M5QA3, Aradu.T30RI, Aradu.309HJ, Aradu.L9AIZ, Aradu.AL6NG, Aradu.PGL5A, Aradu.B27Q1, Aradu.U9KEB, Aradu.PRW75, Aradu.ISV8J, Aradu.F7E8U,
Aradu.0T57F, Aradu.KJ74K, Aradu.096I4, Aradu.6C8N6, Aradu.QG3CJ, Aradu.WW6MG, Aradu.9672N, Aradu.51E8U, Aradu.UW32B, Aradu.N327A, Aradu.LUI60, Aradu.CI289, Aradu.72HG2, Aradu.Z75EP, Aradu.DSY9P, Aradu.PV0VX, Aradu.008V1, Aradu.RA9CS, Aradu.JG217, Aradu.7XU9R, Aradu.F553Z, Aradu.4574I, Aradu.GBV5L, Aradu.SF9ZV, Aradu.VNK2F,
Aradu.A1NA4, Aradu.GAR5M, Aradu.9GG9E, Aradu.IGK16, Aradu.UT876, Aradu.QM719, Aradu.MQH1X, Aradu.HYG45, Aradu.7E3FL, Aradu.4GP5C, Aradu.5C49Z, Aradu.RKA6M, Aradu.M63S1, Aradu.UD2F8, Aradu.GN81W, Aradu.50KV3, Aradu.A42TE, Aradu.30IM4, Aradu.PX1XB, Aradu.PHY5X, Aradu.NR7PT, Aradu.UQP4Y, Aradu.FH7I5, Aradu.YJ9R6, Aradu.71B33,
Aradu.3856H, Aradu.I0E6X, Aradu.WLB92, Aradu.KBH0I, Aradu.CG33N, Aradu.K1T21
